Organism: Helianthus annuus
Source: MapMan bin assignment (PLAZA 5.0)

Genes assigned to this bin (1):
- HanXRQChr16g0508741

MapMan bin: Cell cycle organisation > DNA replication > telomere replication > telomerase ribonucleoprotein complex > associated TERT:POT-interacting component ARM
Identifier: 13.2.5.1.3
Parent bin: Cell cycle organisation > DNA replication > telomere replication > telomerase ribonucleoprotein complex
